Ethanolamine degradation in Xanthobacter versatilis

Class: Amine and polyamine degradation. Proteins placed by automatic annotation (unreviewed entries).

Member: ethanolamine ammonia-lyase (EC 4.3.1.7). Genes: eutC (Xaut_4033, A7IML2), eutB (Xaut_4034, A7IML3)
  ethanolamine = acetaldehyde + NH4(+) [RHEA:15313]
